Pyridoxal phosphate biosynthesis in Salinimicrobium tongyeongense HN-2-9-2

Genome GCF_026109735.1 (Bacteroidota); 4 of 8 orthologous groups present.

- PdxB, 4-phosphoerythronate dehydrogenase (COG1052; EC 1.1.1.290): JRG66_RS00135 (WP_265163707.1, 297 aa)
  4-phospho-D-erythronate + NAD(+) = (R)-3-hydroxy-2-oxo-4-phosphooxybutanoate + NADH + H(+)
- dxs, Deoxyxylulose-5-phosphate synthase (COG1154; EC 2.2.1.7): JRG66_RS06615 (WP_265165082.1, 595 aa)
  D-glyceraldehyde 3-phosphate + pyruvate + H(+) = 1-deoxy-D-xylulose 5-phosphate + CO2
- pdxA, 4-hydroxy-L-threonine phosphate dehydrogenase PdxA (COG1995; EC 1.1.1.262): JRG66_RS07775 (WP_265162203.1, 348 aa)
  4-(phosphooxy)-L-threonine + NAD(+) = 3-amino-2-oxopropyl phosphate + CO2 + NADH
- pdxH, Pyridoxine/pyridoxamine 5'-phosphate oxidase (COG0259; EC 1.4.3.5): JRG66_RS02150 (WP_265164103.1, 214 aa)
  (1) pyridoxamine 5'-phosphate + O2 + H2O = pyridoxal 5'-phosphate + H2O2 + NH4(+). (2) pyridoxine 5'-phosphate + O2 = pyridoxal 5'-phosphate + H2O2
Not found in this genome: pdxJ (COG0854), pdxK (COG2240), SNZ1 (COG0214), SNZ2 (COG0311)
